Glycogen biosynthesis in Carlito syrichta

Class: Glycan biosynthesis. Proteins placed by automatic annotation (unreviewed entries).

Member: glycogen(starch) synthase (EC 2.4.1.11). Genes: GYS2 (A0A1U7TVK5), LOC103277465 (A0A1U7US11), GYS1 (A0A3Q0DUC6)
  [(1->4)-alpha-D-glucosyl](n) + UDP-alpha-D-glucose = [(1->4)-alpha-D-glucosyl](n+1) + UDP + H(+) [RHEA:18549]
Member: UTP--glucose-1-phosphate uridylyltransferase (EC 2.7.7.9). Genes: UGP2 (A0A1U7SE11)
  alpha-D-glucose 1-phosphate + UTP + H(+) = UDP-alpha-D-glucose + diphosphate [RHEA:19889]
